Butanoate metabolism - Geobacter pickeringii
KEGG pathway gpi00650
Organism: Geobacter pickeringii (Prokaryotes > Bacteria > Thermodesulfobacteriota > Geobacter)
Derived from the reference map by orthology, which does not show that the pathway is active here.
Class: Metabolism > Carbohydrate metabolism

Reactions
- Acetyl-CoA <=> Acetoacetyl-CoA. 2 Acetyl-CoA <=> CoA + Acetoacetyl-CoA (R00238, EC 2.3.1.9). Catalysed by acetyl-CoA C-acetyltransferase: GPICK_09375, GPICK_16160.
- (S)-3-Hydroxy-3-methylglutaryl-CoA => Acetoacetate + Acetyl-CoA. (S)-3-Hydroxy-3-methylglutaryl-CoA <=> Acetyl-CoA + Acetoacetate (R01360, EC 4.1.3.4). Catalysed by hydroxymethylglutaryl-CoA lyase: GPICK_16210.
- 4-Aminobutanoate <=> Succinate semialdehyde. 4-Aminobutanoate + 2-Oxoglutarate <=> Succinate semialdehyde + L-Glutamate (R01648, EC 2.6.1.19). Catalysed by 4-aminobutyrate aminotransferase: GPICK_08310.
- Acetoacetate <=> Acetoacetyl-CoA. Succinyl-CoA + Acetoacetate <=> Succinate + Acetoacetyl-CoA (R00410, EC 2.8.3.5). Catalysed by 3-oxoacid CoA-transferase subunit A: GPICK_16195; 3-oxoacid CoA-transferase subunit B: GPICK_16190.
- Succinate <=> Fumarate. Quinone + Succinate <=> Hydroquinone + Fumarate (R02164, EC 1.3.5.1). Catalysed by succinate dehydrogenase flavoprotein subunit: sdhA (GPICK_05935); succinate dehydrogenase iron-sulfur subunit: GPICK_05940; succinate dehydrogenase cytochrome b subunit: GPICK_05930.
- Pyruvate => (S)-2-Acetolactate. (S)-2-Acetolactate + CO2 <=> 2 Pyruvate (R00226, EC 2.2.1.6). Catalysed by acetolactate synthase I/II/III large subunit: GPICK_06055; acetolactate synthase I/III small subunit: GPICK_06060.
- Pyruvate => Acetyl-CoA. 2 Reduced ferredoxin + Acetyl-CoA + CO2 + 2 H+ <=> 2 Oxidized ferredoxin + Pyruvate + CoA (R01196, EC 1.2.7.1, 1.2.7.11). Catalysed by 2-oxoglutarate/2-oxoacid ferredoxin oxidoreductase subunit alpha: GPICK_01140, GPICK_06305, GPICK_08720; 2-oxoglutarate/2-oxoacid ferredoxin oxidoreductase subunit beta: GPICK_01145, GPICK_06310, GPICK_08715; pyruvate-ferredoxin/flavodoxin oxidoreductase: GPICK_15655.
- Butanoyl-CoA => Crotonoyl-CoA. Butanoyl-CoA + FAD <=> FADH2 + Crotonoyl-CoA (R01175, EC 1.3.8.1). Catalysed by butyryl-CoA dehydrogenase: GPICK_16145.
- Crotonoyl-CoA <=> (S)-3-Hydroxybutanoyl-CoA. (S)-3-Hydroxybutanoyl-CoA <=> Crotonoyl-CoA + H2O (R03026, EC 4.2.1.150). Catalysed by short-chain-enoyl-CoA hydratase: GPICK_09365, GPICK_16150.
- (S)-3-Hydroxybutanoyl-CoA <=> Acetoacetyl-CoA. (S)-3-Hydroxybutanoyl-CoA + NADP+ <=> Acetoacetyl-CoA + NADPH + H+ (R01976, EC 1.1.1.157). Catalysed by 3-hydroxybutyryl-CoA dehydrogenase: GPICK_09370, GPICK_16155.
- 2-Hydroxyglutarate <=> 2-Hydroxyglutaryl-CoA. Acetyl-CoA + 2-Hydroxyglutarate <=> Acetate + 2-Hydroxyglutaryl-CoA (R04000, EC 2.8.3.12). Catalysed by glutaconate CoA-transferase, subunit A: GPICK_16115; glutaconate CoA-transferase, subunit B: GPICK_16110.
- 4-Hydroxybutanoic acid <=> Succinate semialdehyde. 4-Hydroxybutanoic acid + NADP+ <=> Succinate semialdehyde + H+ + NADPH (R09281, EC 1.1.1.-). Catalysed by glyoxylate/succinic semialdehyde reductase: GPICK_13780.
